Riboflavin biosynthesis in Streptococcus pneumoniae D39

Class: Cofactor biosynthesis. Proteins placed by automatic annotation (unreviewed entries).

Sub-pathway: 2-hydroxy-3-oxobutyl phosphate from D-ribulose 5-phosphate
Step 1 of 1: 3,4-dihydroxy-2-butanone-4-phosphate synthase (EC 4.1.99.12); GTP cyclohydrolase II (EC 3.5.4.25). Genes: ribB (SPD_0167, A0A0H2ZMP2)
  D-ribulose 5-phosphate = (2S)-2-hydroxy-3-oxobutyl phosphate + formate + H(+) [RHEA:18457]
  GTP + 4 H2O = 2,5-diamino-6-hydroxy-4-(5-phosphoribosylamino)-pyrimidine + formate + 2 phosphate + 3 H(+) [RHEA:23704]

Sub-pathway: 5-amino-6-(D-ribitylamino)uracil from GTP
Step 2 of 4: diaminohydroxyphosphoribosylaminopyrimidine deaminase (EC 3.5.4.26); 5-amino-6-(5-phosphoribosylamino)uracil reductase (EC 1.1.1.193). Genes: ribD (SPD_0169, A0A0H2ZLX4)
  2,5-diamino-6-hydroxy-4-(5-phosphoribosylamino)-pyrimidine + H2O + H(+) = 5-amino-6-(5-phospho-D-ribosylamino)uracil + NH4(+) [RHEA:21868]
  5-amino-6-(5-phospho-D-ribitylamino)uracil + NADP(+) = 5-amino-6-(5-phospho-D-ribosylamino)uracil + NADPH + H(+) [RHEA:17845]
